# Cellular respiration > tricarboxylic acid cycle > citrate synthase

Organism: Punica granatum
Source: MapMan bin assignment (PLAZA 5.0)

Genes assigned to this bin (1):
- PGR044G1446

Identifier: 2.3.1
Parent bin: Cellular respiration > tricarboxylic acid cycle
